PpGpp biosynthesis in Pedococcus cremeus

Class: Purine metabolism. Proteins placed by automatic annotation (unreviewed entries).

Sub-pathway: ppGpp from GTP
Step 1 of 2: GTP diphosphokinase (EC 2.7.6.5). Genes: SAMN05216199_1766 (A0A1H9TV02)
  GTP + ATP = guanosine 3'-diphosphate 5'-triphosphate + AMP [RHEA:22088]
